Drug metabolism - cytochrome P450 in Zhenhengia yiwuensis
Subsystem of 2763666.3 (emmamglass/ProbioticsAndWomensHealth), a genome-scale metabolic model of Zhenhengia yiwuensis. It holds 4 reactions and 3 genes.
The model file names no subsystems; reactions are grouped by the subsystem or pathway that their identifiers have in BiGG, VMH, KEGG or MetaCyc, so a group may be only a fragment of its pathway.
Identifiers like fsu:Fisuc_1458 are KEGG genes, often of other species, which seem to stand in for this genome's matching genes.

1. 2-phenyl-1,3-propanediol monocarbamate:NAD+ oxidoreductase, EC 1.1.1.1
   2-Phenyl-1,3-propanediol monocarbamate + NAD <-> 3-Carbamoyl-2-phenylpropionaldehyde + NADH + H+  (cytosol)
   Genes: fsu:Fisuc_1458 or bip:Bint_0115

2. 4-hydroxy-5-phenyltetrahydro-1,3-oxazin-2-one:NAD+ oxidoreductase, EC 1.1.1.1
   4-Hydroxy-5-phenyltetrahydro-1,3-oxazin-2-one + NAD -> 5-Phenyl-1,3-oxazinane-2,4-dione + NADH + H+  (cytosol)
   Genes: fsu:Fisuc_1458 or bip:Bint_0115

3. alcophosphamide:NAD+ oxidoreductase, EC 1.1.1.1
   Aldophosphamide + NADH + H+ <-> Alcophosphamide + NAD  (cytosol)
   Genes: fsu:Fisuc_1458 or bip:Bint_0115

4. 4-Glutathionyl Cyclophosphamide Hydrolase, EC 2.5.1.18
   GSH + Aldophosphamide <-> 4-Glutathionyl cyclophosphamide + H2O  (cytosol)
   Genes: cgc:Cyagr_0204

Genes: fsu:Fisuc_1458, bip:Bint_0115, cgc:Cyagr_0204